# Coenzyme metabolism > chlorophyll metabolism > chlorophyll catabolism > chlorophyll dephytylase (CLD)

Organism: Brachypodium distachyon
Source: MapMan bin assignment (PLAZA 5.0)

Genes assigned to this bin (1):
- LOC100835010 (pheophytinase, chloroplastic)

Identifier: 7.13.2.2
Parent bin: Coenzyme metabolism > chlorophyll metabolism > chlorophyll catabolism
